NAD biosynthesis: orthologous groups in bacteria and archaea

Protein families (COGs) that take part:

- NadB (COG0029): Aspartate oxidase; EC 1.4.3.16. Reaction: L-aspartate + O2 = iminosuccinate + H2O2. Category: Coenzyme transport and metabolism. Found in 1540 of 2296 genomes (most in Gammaproteobacteria 256, Alphaproteobacteria 207, Actinomycetota 189, Betaproteobacteria 142). PDB 1KNP
- NadA (COG0379): Quinolinate synthase; EC 2.5.1.72. Reaction: iminosuccinate + dihydroxyacetone phosphate = quinolinate + phosphate + 2 H2O + H(+). Category: Coenzyme transport and metabolism. Found in 1580 of 2296 genomes (most in Gammaproteobacteria 258, Alphaproteobacteria 199, Actinomycetota 189, Betaproteobacteria 137). PMID:24498065. PDB 4HHE
- NadC (COG0157): Nicotinate-nucleotide pyrophosphorylase; EC 2.4.2.19. Reaction: nicotinate beta-D-ribonucleotide + CO2 + diphosphate = quinolinate + 5-phospho-alpha-D-ribose 1-diphosphate + 2 H(+). Category: Coenzyme transport and metabolism. Found in 1716 of 2296 genomes (most in Gammaproteobacteria 280, Alphaproteobacteria 211, Actinomycetota 194, Bacteroidota 179). PDB 1O4U
- PncB (COG1488): Nicotinate phosphoribosyltransferase; EC 6.3.4.21. Reaction: 5-phospho-alpha-D-ribose 1-diphosphate + nicotinate + ATP + H2O = nicotinate beta-D-ribonucleotide + ADP + phosphate + diphosphate. Category: Coenzyme transport and metabolism. Found in 1636 of 2296 genomes (most in Actinomycetota 237, Alphaproteobacteria 202, Gammaproteobacteria 190, Bacilli 152). PDB 1VLP
- NadD (COG1057): Nicotinate mononucleotide adenylyltransferase; EC 2.7.7.18. Reaction: nicotinate beta-D-ribonucleotide + ATP + H(+) = deamido-NAD(+) + diphosphate. Category: Coenzyme transport and metabolism. Found in 1960 of 2296 genomes (most in Gammaproteobacteria 294, Alphaproteobacteria 280, Actinomycetota 249, Bacteroidota 186). PDB 1YUM
- NadE (COG0171): NAD+ synthase; EC 6.3.1.5. Reaction: deamido-NAD(+) + NH4(+) + ATP = AMP + diphosphate + NAD(+) + H(+). Category: Coenzyme transport and metabolism. Found in 2154 of 2296 genomes (most in Gammaproteobacteria 299, Alphaproteobacteria 281, Actinomycetota 251, Bacteroidota 187). PDB 3HMQ
- NadR (COG1056): Nicotinamide mononucleotide adenylyltransferase; EC 2.7.7.1. Reaction: beta-nicotinamide D-ribonucleotide + ATP + H(+) = diphosphate + NAD(+). Category: Coenzyme transport and metabolism. Found in 467 of 2296 genomes (most in Gammaproteobacteria 109, Euryarchaeota 100, Actinomycetota 31, Betaproteobacteria 30). PDB 1LW7
- PncC (COG1546): Nicotinamide mononucleotide deamidase; EC 3.5.1.42. Reaction: beta-nicotinamide D-ribonucleotide + H2O = nicotinate beta-D-ribonucleotide + NH4(+). Category: Coenzyme transport and metabolism. Found in 1958 of 2296 genomes (most in Gammaproteobacteria 279, Alphaproteobacteria 271, Actinomycetota 249, Bacteroidota 182). PDB 2A9S
- NadR3 (COG3172): Ribosylnicotinamide kinase; EC 2.7.1.22. Reaction: beta-nicotinamide D-riboside + ATP = beta-nicotinamide D-ribonucleotide + ADP + H(+). Category: Coenzyme transport and metabolism. Found in 422 of 2296 genomes (most in Bacteroidota 130, Gammaproteobacteria 96, Betaproteobacteria 45, Actinomycetota 37). PDB 1LW7
